MapMan bin: Photosynthesis > photophosphorylation > photosystem II > repair and reassembly cycle > repair factor (PPL1)
Species: Olea europaea
Database: MapMan bin assignment (PLAZA 5.0)
Identifier: 1.1.1.4.4
Parent bin: Photosynthesis > photophosphorylation > photosystem II > repair and reassembly cycle

Genes assigned to this bin (1):
- Oeu057202.1
